Multi-process regulation > SnRK1-kinase regulatory system
Durio zibethinus, MapMan bin assignment (PLAZA 5.0)

Identifier: 27.3
Parent bin: Multi-process regulation
Child terms with annotated genes: Multi-process regulation > SnRK1-kinase regulatory system > SnRK1 protein kinase complex (22); Multi-process regulation > SnRK1-kinase regulatory system > SnRK1-activating protein kinase (GRIK) (4); Multi-process regulation > SnRK1-kinase regulatory system > SnRK1-interacting factor (FLZ) (28)

Multi-process regulation > SnRK1-kinase regulatory system > SnRK1 protein kinase complex (22):
- Duzib147G1368
- Duzib052G0601
- Duzib235G0098
- Duzib212G0315
- Duzib187G1255
- Duzib168G1572
- Duzib170G0554
- Duzib168G1648
- Duzib138G1696
- Duzib248G0957
- Duzib211G0629
- Duzib052G1128
- Duzib205G0683
- Duzib151G0890
- Duzib160G0433
- Duzib168G1552
- Duzib128G0464
- Duzib192G0203
- Duzib251G0381
- Duzib150G0408
- Duzib150G0924
- Duzib177G0180

Multi-process regulation > SnRK1-kinase regulatory system > SnRK1-activating protein kinase (GRIK) (4):
Duzib106G1552 Duzib114G0286 Duzib150G1261 Duzib168G0484

Multi-process regulation > SnRK1-kinase regulatory system > SnRK1-interacting factor (FLZ) (28):
Duzib151G0670, Duzib133G0874, Duzib192G0167, Duzib151G1130, Duzib133G1531, Duzib093G1495, Duzib212G0779, Duzib264G1208, Duzib116G0810, Duzib235G0305, Duzib052G0974, Duzib160G0184, Duzib212G0188, Duzib138G1817, Duzib211G0670, Duzib205G0215, Duzib041G0664, Duzib068G0671, Duzib187G0020, Duzib187G0514, Duzib147G0131, Duzib192G0028, Duzib160G0349, Duzib235G0332, Duzib138G1276,
Duzib150G1085, Duzib138G1471, Duzib168G1432
